Pathway: Pentose and glucuronate interconversions - Lysobacter capsici
KEGG pathway lcp00040
Organism: Lysobacter capsici (Prokaryotes > Bacteria > other Gammaproteobacteria > Lysobacter)
The steps and any description are KEGG's general ones. This genome's genes are matched to them by orthology.
Class: Metabolism > Carbohydrate metabolism

Reactions:
* UDP-glucose <=> UDP-glucuronate. UDP-glucose + H2O + 2 NAD+ <=> UDP-glucuronate + 2 NADH + 2 H+ (R00286, EC 1.1.1.22). Catalysed by UDPglucose 6-dehydrogenase: LC55x_2834.
* D-Glucose 1-phosphate => UDP-glucose. UTP + D-Glucose 1-phosphate <=> Diphosphate + UDP-glucose (R00289, EC 2.7.7.9). Catalysed by UTP--glucose-1-phosphate uridylyltransferase: galU (LC55x_2322).
* 2,5-Dioxopentanoate => 2-Oxoglutarate. 2,5-Dioxopentanoate + NADP+ + H2O <=> 2-Oxoglutarate + NADPH + H+ (R00264, EC 1.2.1.26). Catalysed by 2,5-dioxopentanoate dehydrogenase: LC55x_4761.
* Pectate => 4-(4-Deoxy-alpha-D-gluc-4-enuronosyl)-D-galacturonate. Pectate <=> 4-(4-Deoxy-alpha-D-gluc-4-enuronosyl)-D-galacturonate + Pectate (R02361, EC 4.2.2.2). Catalysed by pectate lyase: LC55x_1516; pectate lyase: LC55x_1518.
* 5-Dehydro-4-deoxy-D-glucuronate <=> (4S)-4,6-Dihydroxy-2,5-dioxohexanoate (R04383, EC 5.3.1.17). Catalysed by 4-deoxy-L-threo-5-hexosulose-uronate ketol-isomerase: LC55x_1523.
* 2-Dehydro-3-deoxy-D-gluconate <=> (4S)-4,6-Dihydroxy-2,5-dioxohexanoate. 2-Dehydro-3-deoxy-D-gluconate + NAD+ <=> (4S)-4,6-Dihydroxy-2,5-dioxohexanoate + NADH + H+ (R01542, EC 1.1.1.127). Catalysed by 2-dehydro-3-deoxy-D-gluconate 5-dehydrogenase: kduD (LC55x_1522).
* D-Ribulose 5-phosphate <=> D-Xylulose 5-phosphate (R01529, EC 5.1.3.1). Catalysed by ribulose-phosphate 3-epimerase: rpe (LC55x_4424).

Compounds on the reference map, across all species:
Pyruvate; 2-Oxoglutarate; UDP-glucose; D-Glucose 1-phosphate; Glycerone phosphate; Glycerol; UDP-glucuronate; D-Xylose; D-Glucuronate; D-Ribulose 5-phosphate; 2-Dehydro-3-deoxy-D-gluconate; D-Arabinose; D-Xylulose 5-phosphate; L-Arabinose; Glycolaldehyde; D-Ribulose; D-Xylulose; L-Xylulose; D-Galacturonate; Xylitol; 2,5-Dioxopentanoate; Pectate; Ribitol; D-Lyxose; D-Xylonate; L-Ribulose; D-Mannonate; L-Arabitol; D-Tagaturonate; 3-Dehydro-L-gulonate; Pectin; CDP-ribitol; L-Gulonate; D-Altronate; D-Fructuronate; D-Ribitol 5-phosphate; L-Ribulose 5-phosphate; L-Lyxose; D-Arabitol; D-Xylonolactone; Digalacturonate; L-Glyceraldehyde; D-Xylono-1,4-lactone; beta-D-Glucuronoside; L-Xylulose 5-phosphate; 2-Dehydro-3-deoxy-D-xylonate; 5-Dehydro-4-deoxy-D-glucuronate; (4S)-4,6-Dihydroxy-2,5-dioxohexanoate; (4R,5S)-4,5,6-Trihydroxy-2,3-dioxohexanoate; D-Glucuronate 1-phosphate; L-Xylonate; L-Lyxonate; 4-(4-Deoxy-alpha-D-gluc-4-enuronosyl)-D-galacturonate; L-Xylulose 1-phosphate; 3-Dehydro-L-gulonate 6-phosphate; L-Galactonate; 2-Dehydro-3-deoxy-L-galactonate; D-Ribulose 1-phosphate; 4-Deoxy-L-threo-hex-4-enopyranuronate

Related pathways:
* Glycolysis / Gluconeogenesis; Citrate cycle (TCA cycle); Pentose phosphate pathway; Galactose metabolism; Ascorbate and aldarate metabolism; Amino sugar and nucleotide sugar metabolism; Glycerolipid metabolism; Inositol phosphate metabolism; Riboflavin metabolism
